Coenzyme metabolism > tetrapyrrol biosynthesis > protoporphyrin IX formation > coproporphyrinogen III oxidase activities
Miscanthus sinensis, MapMan bin assignment (PLAZA 5.0)

Identifier: 7.12.4.2
Parent bin: Coenzyme metabolism > tetrapyrrol biosynthesis > protoporphyrin IX formation
Child terms with annotated genes: Coenzyme metabolism > tetrapyrrol biosynthesis > protoporphyrin IX formation > coproporphyrinogen III oxidase activities > oxygen-dependent coproporphyrinogen III oxidase (HemF) (4); Coenzyme metabolism > tetrapyrrol biosynthesis > protoporphyrin IX formation > coproporphyrinogen III oxidase activities > oxygen-independent coproporphyrinogen III oxidase (HemN) (2)

Coenzyme metabolism > tetrapyrrol biosynthesis > protoporphyrin IX formation > coproporphyrinogen III oxidase activities > oxygen-dependent coproporphyrinogen III oxidase (HemF) (4):
Misin07G138900 Misin11G205000 Misin12G210000 Misin13G054600

Coenzyme metabolism > tetrapyrrol biosynthesis > protoporphyrin IX formation > coproporphyrinogen III oxidase activities > oxygen-independent coproporphyrinogen III oxidase (HemN) (2):
Misin01G505800 Misin02G493000
